Pathway: Degradation of flavonoids - Enterococcus montenegrensis
KEGG pathway ems00946
Organism: Enterococcus montenegrensis (Prokaryotes > Bacteria > Bacilli > Enterococcus)
Genes are placed on KEGG's reference pathway by orthology. The organism may not use every step.
Only part of this genome's gene assignments is listed here.
Class: Metabolism > Biosynthesis of other secondary metabolites

Reactions:
- Daidzin => Daidzein. Daidzin + H2O <=> Daidzein + beta-D-Glucose (R13051, EC 3.2.1.21). Catalysed by beta-glucosidase: P3T75_09745, bglX (P3T75_13295).
- Genistin => Genistein. Genistin + H2O <=> Genistein + beta-D-Glucose (R13052, EC 3.2.1.21). Catalysed by beta-glucosidase: P3T75_09745, bglX.
- Rutin => Isoquercitrin. Rutin + H2O <=> Isoquercitrin + beta-L-Rhamnose (R13063, EC 3.2.1.40). Catalysed by alpha-L-rhamnosidase: P3T75_05235.
- Isoquercitrin => Quercetin. Isoquercitrin + H2O <=> Quercetin + beta-D-Glucose (R13065, EC 3.2.1.21). Catalysed by beta-glucosidase: P3T75_09745, bglX.
- Naringin => Naringenin 7-O-beta-D-glucoside. Naringin + H2O <=> Naringenin 7-O-beta-D-glucoside + beta-L-Rhamnose (R13064, EC 3.2.1.40). Catalysed by alpha-L-rhamnosidase: P3T75_05235.
- Naringenin 7-O-beta-D-glucoside => Naringenin. Naringenin 7-O-beta-D-glucoside + H2O <=> Naringenin + beta-D-Glucose (R13081, EC 3.2.1.21). Catalysed by beta-glucosidase: P3T75_09745, bglX.
